Organism: Homo sapiens

Components:
HECTD4 (UniProt F8VWT9)
GRIA3 (Glutamate receptor 3, UniProt P42263)
GRIA4 (Glutamate receptor 4, UniProt P48058)

hu.MAP: huMAP3_00381.1
Evidence: machine learning method evidence used in automatic assertion (ECO:0008004)

Complex: Predicted complex GRIA3-GRIA4-HECTD4
Complex Portal accession: CPX-18846